Isopentenyl diphosphate biosynthesis via mevalonate pathway in Weissella diestrammenae

Class: Isoprenoid biosynthesis. Proteins placed by automatic annotation (unreviewed entries).

Other members. Genes: mvk (H9L19_06620, A0A7G9T7P2)
